Potri.016G112300 targets
Populus trichocarpa, PlantRegMap

Method: promoter scan with the factor's binding motif, no further support

Genes with the motif in their promoter (567):
Potri.001G012800, Potri.001G025700, Potri.001G026400, Potri.001G070000, Potri.001G073200, Potri.001G074900, Potri.001G076300, Potri.001G077100, Potri.001G079400, Potri.001G081100, Potri.001G085900, Potri.001G088300, Potri.001G096500, Potri.001G126500, Potri.001G129000, Potri.001G132000, Potri.001G138200, Potri.001G143900, Potri.001G147600, Potri.001G150200, Potri.001G157000, Potri.001G163200, Potri.001G166200, Potri.001G172100, Potri.001G182500,
Potri.001G185000, Potri.001G188800, Potri.001G192300, Potri.001G204900, Potri.001G208300, Potri.001G221900, Potri.001G253800, Potri.001G254300, Potri.001G269800, Potri.001G277300, Potri.001G283100, Potri.001G292600, Potri.001G299700, Potri.001G305900, Potri.001G308700, Potri.001G310100, Potri.001G313400, Potri.001G322000, Potri.001G323100, Potri.001G323600, Potri.001G327300, Potri.001G329900, Potri.001G330000, Potri.001G330100, Potri.001G342000,
Potri.001G344900, Potri.001G350400, Potri.001G355300, Potri.001G359000, Potri.001G359100, Potri.001G370100, Potri.001G377700, Potri.001G382600, Potri.001G383000, Potri.001G383400, Potri.001G387300, Potri.001G389200, Potri.001G389600, Potri.001G390000, Potri.001G400700, Potri.001G418100, Potri.001G436700, Potri.001G439500, Potri.001G443300, Potri.001G459700, Potri.001G466800, Potri.002G013400, Potri.002G013900, Potri.002G017300, Potri.002G024000,
Potri.002G025900, Potri.002G046300, Potri.002G050800, Potri.002G052800, Potri.002G065600, Potri.002G066100, Potri.002G076300, Potri.002G083900, Potri.002G084000, Potri.002G088400, Potri.002G096900, Potri.002G100500, Potri.002G101700, Potri.002G102700, Potri.002G106400, Potri.002G107100, Potri.002G112500, Potri.002G115000, Potri.002G116600, Potri.002G130400, Potri.002G130500, Potri.002G131700, Potri.002G134300, Potri.002G134400, Potri.002G145800,
Potri.002G150500, Potri.002G153100, Potri.002G168900, Potri.002G174600, Potri.002G184200, Potri.002G184800, Potri.002G185600, Potri.002G195000, Potri.002G197400, Potri.002G214100, Potri.002G234400, Potri.002G250500, Potri.002G254600, Potri.002G261300, Potri.003G005600, Potri.003G031300, Potri.003G035600, Potri.003G038400, Potri.003G060000, Potri.003G068400, Potri.003G074000, Potri.003G077400, Potri.003G077700, Potri.003G079900, Potri.003G089100,
Potri.003G089400, Potri.003G102700, Potri.003G110500, Potri.003G125300, Potri.003G147600, Potri.003G192500, Potri.003G200000, Potri.003G201000, Potri.003G221800, Potri.004G002300, Potri.004G012500, Potri.004G012800, Potri.004G016000, Potri.004G023600, Potri.004G040600, Potri.004G041900, Potri.004G050700, Potri.004G055600, Potri.004G066500, Potri.004G067900, Potri.004G073000, Potri.004G076500, Potri.004G090200, Potri.004G090400, Potri.004G090500,
Potri.004G103000, Potri.004G120700, Potri.004G137200, Potri.004G147000, Potri.004G154400, Potri.004G173000, Potri.004G185100, Potri.004G185900, Potri.004G201200, Potri.004G203900, Potri.004G207800, Potri.004G217500, Potri.004G223700, Potri.004G223800, Potri.004G226700, Potri.004G226900, Potri.004G228500, Potri.005G010200, Potri.005G015000, Potri.005G018700, Potri.005G036200, Potri.005G049900, Potri.005G064300, Potri.005G078000, Potri.005G081400,
Potri.005G083900, Potri.005G084400, Potri.005G090500, Potri.005G090600, Potri.005G092500, Potri.005G108200, Potri.005G115900, Potri.005G120800, Potri.005G123600, Potri.005G125600, Potri.005G130700, Potri.005G142600, Potri.005G149700, Potri.005G155300, Potri.005G155700, Potri.005G159400, Potri.005G159700, Potri.005G205400, Potri.005G207300, Potri.005G217800, Potri.005G227800, Potri.005G230900, Potri.005G248000, Potri.005G252900, Potri.006G003100,
Potri.006G004700, Potri.006G005900, Potri.006G007100, Potri.006G010700, Potri.006G031100, Potri.006G032300, Potri.006G041900, Potri.006G042000, Potri.006G048500, Potri.006G048900, Potri.006G072200, Potri.006G074300, Potri.006G079900, Potri.006G086800, Potri.006G087500, Potri.006G088500, Potri.006G090800, Potri.006G092500, Potri.006G101300, Potri.006G107800, Potri.006G108900, Potri.006G112600, Potri.006G112700, Potri.006G120200, Potri.006G142800,
Potri.006G143700, Potri.006G150600, Potri.006G153200, Potri.006G154100, Potri.006G168000, Potri.006G169300, Potri.006G178400, Potri.006G182000, Potri.006G182600, Potri.006G199600, Potri.006G205600, Potri.006G206400, Potri.006G211800, Potri.006G217100, Potri.006G218700, Potri.006G218800, Potri.006G219800, Potri.006G233800, Potri.006G260400, Potri.006G275100, Potri.007G003600, Potri.007G018800, Potri.007G021400, Potri.007G032300, Potri.007G033700,
Potri.007G046300, Potri.007G062500, Potri.007G065900, Potri.007G073800, Potri.007G116800, Potri.007G129700, Potri.007G139200, Potri.008G022800, Potri.008G033000, Potri.008G033700, Potri.008G044300, Potri.008G044800, Potri.008G050300, Potri.008G056100, Potri.008G066600, Potri.008G074600, Potri.008G080300, Potri.008G088300, Potri.008G088600, Potri.008G097300, Potri.008G097400, Potri.008G102800, Potri.008G106300, Potri.008G108600, Potri.008G122400,
Potri.008G132800, Potri.008G134700, Potri.008G138900, Potri.008G140200, Potri.008G144400, Potri.008G157500, Potri.008G157800, Potri.008G174000, Potri.008G186200, Potri.008G203800, Potri.008G207500, Potri.008G209000, Potri.008G209300, Potri.008G210400, Potri.009G001800, Potri.009G017500, Potri.009G017700, Potri.009G021600, Potri.009G024100, Potri.009G029400, Potri.009G033800, Potri.009G039700, Potri.009G042100, Potri.009G043100, Potri.009G093100,
Potri.009G099300, Potri.009G106300, Potri.009G113900, Potri.009G139000, Potri.009G141200, Potri.009G164400, Potri.010G002900, Potri.010G005000, Potri.010G008200, Potri.010G013300, Potri.010G019900, Potri.010G020100, Potri.010G021500, Potri.010G021800, Potri.010G029600, Potri.010G034600, Potri.010G046700, Potri.010G060500, Potri.010G067600, Potri.010G067700, Potri.010G078800, Potri.010G082700, Potri.010G089400, Potri.010G091600, Potri.010G101400,
Potri.010G102000, Potri.010G102500, Potri.010G105600, Potri.010G108900, Potri.010G109000, Potri.010G117200, Potri.010G117700, Potri.010G118900, Potri.010G136700, Potri.010G139900, Potri.010G142800, Potri.010G166100, Potri.010G172200, Potri.010G177800, Potri.010G185700, Potri.010G190100, Potri.010G203700, Potri.010G204500, Potri.010G204900, Potri.010G208700, Potri.010G246800, Potri.010G247300, Potri.010G248600, Potri.010G254600, Potri.011G004100,
Potri.011G026700, Potri.011G036600, Potri.011G037500, Potri.011G038500, Potri.011G039100, Potri.011G039300, Potri.011G039400, Potri.011G041700, Potri.011G066700, Potri.011G075900, Potri.011G077400, Potri.011G081000, Potri.011G098400, Potri.011G117300, Potri.011G122100, Potri.011G136900, Potri.011G162200, Potri.012G003100, Potri.012G009400, Potri.012G011400, Potri.012G025300, Potri.012G028700, Potri.012G029800, Potri.012G038300, Potri.012G053400,
Potri.012G055600, Potri.012G068900, Potri.012G069600, Potri.012G069900, Potri.012G075600, Potri.012G079400, Potri.012G080800, Potri.012G101100, Potri.012G102700, Potri.012G114300, Potri.012G115400, Potri.012G116600, Potri.012G135000, Potri.012G136700, Potri.012G141300, Potri.012G141900, Potri.013G004500, Potri.013G021300, Potri.013G023700, Potri.013G036000, Potri.013G037100, Potri.013G041200, Potri.013G042300, Potri.013G053800, Potri.013G053900,
Potri.013G062400, Potri.013G074200, Potri.013G077800, Potri.013G085800, Potri.013G086100, Potri.013G090300, Potri.013G101700, Potri.013G133700, Potri.013G152500, Potri.013G154200, Potri.013G156200, Potri.013G158900, Potri.014G001400, Potri.014G007200, Potri.014G007300, Potri.014G011800, Potri.014G027100, Potri.014G029800, Potri.014G030100, Potri.014G033000, Potri.014G047700, Potri.014G060000, Potri.014G067800, Potri.014G079300, Potri.014G083400,
Potri.014G099900, Potri.014G103200, Potri.014G109800, Potri.014G113300, Potri.014G117100, Potri.014G147700, Potri.014G155700, Potri.014G163400, Potri.015G002200, Potri.015G006000, Potri.015G006500, Potri.015G006600, Potri.015G018100, Potri.015G026100, Potri.015G047800, Potri.015G065200, Potri.015G066400, Potri.015G073700, Potri.015G083600, Potri.015G087200, Potri.015G093100, Potri.015G101800, Potri.015G117500, Potri.015G121000, Potri.015G123800,
Potri.015G124100, Potri.015G124400, Potri.015G135700, Potri.015G144300, Potri.016G015100, Potri.016G019600, Potri.016G028200, Potri.016G034300, Potri.016G034600, Potri.016G036300, Potri.016G042500, Potri.016G046400, Potri.016G054800, Potri.016G065500, Potri.016G066100, Potri.016G071400, Potri.016G080600, Potri.016G087800, Potri.016G098400, Potri.016G105600, Potri.016G120000, Potri.016G123100, Potri.016G126200, Potri.016G128900, Potri.016G130400,
Potri.016G137700, Potri.016G139200, Potri.017G002500, Potri.017G024600, Potri.017G027100, Potri.017G031100, Potri.017G039900, Potri.017G040000, Potri.017G040500, Potri.017G042900, Potri.017G058200, Potri.017G076800, Potri.017G089500, Potri.017G104400, Potri.017G106200, Potri.017G114500, Potri.017G116200, Potri.017G119600, Potri.017G128800, Potri.017G155300, Potri.018G003100, Potri.018G007100, Potri.018G014600, Potri.018G023400, Potri.018G027500,
Potri.018G031600, Potri.018G043900, Potri.018G055000, Potri.018G060600, Potri.018G066900, Potri.018G076200, Potri.018G088100, Potri.018G100800, Potri.018G103500, Potri.018G105700, Potri.018G120600, Potri.018G134000, Potri.018G144200, Potri.018G150700, Potri.019G010200, Potri.019G029300, Potri.019G035400, Potri.019G049900, Potri.019G054800, Potri.019G056000, Potri.019G061800, Potri.019G074600, Potri.019G074700, Potri.019G080800, Potri.019G089000,
Potri.019G102600, Potri.019G110800, Potri.019G119200, Potri.019G120500, Potri.019G126300, Potri.019G129300, Potri.019G129400, Potri.019G130500, Potri.019G130600, Potri.T001200, Potri.T003600, Potri.T005600, Potri.T010600, Potri.T024700, Potri.T025200, Potri.T026500, Potri.T070000, Potri.T093900, Potri.T101700, Potri.T102200, Potri.T102500, Potri.T104100, Potri.T109500, Potri.T111300, Potri.T112400,
Potri.T113400, Potri.T119600, Potri.T122900, Potri.T131800, Potri.T136500, Potri.T142200, Potri.T142700, Potri.T144100, Potri.T154000, Potri.T154700, Potri.T161000, Potri.T162300, Potri.T167900, Potri.T168000, Potri.T170400, Potri.T178900, Potri.T179600
